# Protein biosynthesis > organelle machinery > plastidial ribosome > small ribosomal subunit proteome > component psPSRP2

Organism: Helianthus annuus
Source: MapMan bin assignment (PLAZA 5.0)

Genes assigned to this bin (2):
- HanXRQChr16g0519651
- HanXRQChr17g0563441

Identifier: 17.7.2.2.22
Parent bin: Protein biosynthesis > organelle machinery > plastidial ribosome > small ribosomal subunit proteome
